Organism: Pan troglodytes

Receptors in cell-cell communication lists:
CD80: listed by ConnectomeDB2025; inferred from the human pair; PMID 17953528
CD86: listed by ConnectomeDB2025; inferred from the human pair; PMID 35999394

Ligand: CTLA4